Organism: Poecilia formosa. Proteins placed by automatic annotation (unreviewed entries).

Sub-pathway: N-acetylputrescine from putrescine
Step 1 of 1: diamine N-acetyltransferase (EC 2.3.1.57). Genes: ENSPFOG00000019303.1 (A0A087YN16)
  an alkane-alpha,omega-diamine + acetyl-CoA = an N-acetylalkane-alpha,omega-diamine + CoA + H(+) [RHEA:11116]
  spermidine + acetyl-CoA = N(1)-acetylspermidine + CoA + H(+) [RHEA:28150]
  spermine + acetyl-CoA = N(1)-acetylspermine + CoA + H(+) [RHEA:33099]
Step 1 of 1: diamine N-acetyltransferase (EC 2.3.1.57). Genes: SAT1 (A0A087XVE9)
  an alkane-alpha,omega-diamine + acetyl-CoA = an N-acetylalkane-alpha,omega-diamine + CoA + H(+) [RHEA:11116]
  spermine + acetyl-CoA = N(1)-acetylspermine + CoA + H(+) [RHEA:33099]
  spermidine + acetyl-CoA = N(1)-acetylspermidine + CoA + H(+) [RHEA:28150]

Pathway: putrescine degradation (amine and polyamine degradation) in Poecilia formosa.
